EMBL GEMs Actinomycetospora chiangmaiensis DSM 45062: Aromatic Compounds Degradation, Toluene Pathway
Organism: Actinomycetospora chiangmaiensis DSM 45062
5 reactions and 4 genes.
The model file names no subsystems; reactions are grouped by the subsystem or pathway that their identifiers have in BiGG, VMH, KEGG or MetaCyc, so a group may be only a fragment of its pathway.

reaction | equation | compartment | EC | gene rule | PMID
CAT23DOX: Catechol 2 3 dioxygenase | O2 + Catechol -> 2-Hydroxymuconate semialdehyde | cytosol | 1.13.11.2 | WP_018333880.1 | -
HMSD: 2 Hydroxymuconate semialdehyde | H2O + NAD+ + 2-Hydroxymuconate semialdehyde -> 3 H+ + NADH + 2-Hydroxymuconate | cytosol | 1.2.1.85 | - | -
4OT: 4 oxalocrotonate tautomerase | 2-Hydroxymuconate <-> 4-oxalocrotonate | cytosol | 5.3.2.6 | WP_018333874.1 | -
4OD: 4 oxalocrotonate decarboxylase | H+ + 4-oxalocrotonate -> CO2 + 2-Oxopent-4-enoate | cytosol | - | WP_018335302.1 | -
HMSH: 2 hydroxymuconic semi aldehyde | H2O + 2-Hydroxymuconate semialdehyde -> Formate + 2 H+ + 2-Oxopent-4-enoate | cytosol | 3.7.1.9 | WP_018334578.1 | -